L-cysteine biosynthesis in Pedococcus badiiscoriae

Class: Amino-acid biosynthesis. Proteins placed by automatic annotation (unreviewed entries).

Sub-pathway: L-cysteine from L-homocysteine and L-serine
Step 1 of 2: cystathionine beta-synthase (EC 4.2.1.22). Genes: BJ986_001902 (A0A852WME9)
  L-homocysteine + L-serine = L,L-cystathionine + H2O [RHEA:10112]
